MapMan bin: Cellular respiration > oxidative phosphorylation > NADH dehydrogenase complex > module Q (electron output) > component NQO9/TYKY
Species: Carica papaya
Database: MapMan bin assignment (PLAZA 5.0)
Identifier: 2.4.1.2.4
Parent bin: Cellular respiration > oxidative phosphorylation > NADH dehydrogenase complex > module Q (electron output)

Genes assigned to this bin (1):
- Cpa.g.sc62.151
